Pathway: Protein export - Mucispirillum schaedleri
KEGG pathway msch03060
Organism: Mucispirillum schaedleri (Prokaryotes > Bacteria > Deferribacterota > Mucispirillum)
Genes are placed on KEGG's reference pathway by orthology. The organism may not use every step.
Class: Genetic Information Processing > Folding, sorting and degradation

The protein export is the active transport of proteins from the cytoplasm to the exterior of the cell, or to the periplasmic compartment in Gram-negative bacteria. The sec dependent pathway is the general protein export system that transports newly synthesized proteins into or across the cell membrane. The translocation channel is formed from a conserved trimeric membrane protein complex, called the Sec61/SecY complex. The twin-arginine translocation (Tat) pathway is another protein transport system that transports folded proteins in bacteria, archaea, and chloroplasts. Many Tat systems comprise three functionally different membrane proteins, TatA, TatB, and TatC, but TatA and TatE seem to have overlapping functions, with TatA having by far the more important role.

## Genes
- secY (N508_001903): Protein translocase subunit SecY [K03076]
- secE (N508_000920): Protein translocase subunit SecE [K03073]
- N508_001372: hypothetical protein [K03075]
- secD (N508_001044): Protein translocase subunit SecD [K03072]
- secF (N508_001045): Protein translocase subunit SecF [K03074]
- N508_001043: hypothetical protein [K03210]
- yidC (N508_000649): Membrane protein insertase YidC [K03217]
- secA (N508_000951): Protein translocase subunit SecA [K03070; EC 7.4.2.8]
- ffh (N508_001947): Signal recognition particle protein [K03106; EC 3.6.5.4]
- ftsY_1 (N508_000884): Signal recognition particle receptor FtsY [K03110]
- tatA_2 (N508_001265): Sec-independent protein translocase protein TatA [K03116]
- tatA_1 (N508_000892): Sec-independent protein translocase protein TatA [K03117]
- tatC (N508_000893): Sec-independent protein translocase protein TatC [K03118]
- spsB (N508_001211): Signal peptidase IB [K03100; EC 3.4.21.89]
- lspA (N508_000544): Lipoprotein signal peptidase [K03101; EC 3.4.23.36]
